Tetrahydrofolate biosynthesis in Pedobacter endophyticus

Class: Cofactor biosynthesis. Proteins placed by automatic annotation (unreviewed entries).

Sub-pathway: 5,6,7,8-tetrahydrofolate from 7,8-dihydrofolate
Step 1 of 1: dihydrofolate reductase (EC 1.5.1.3). Genes: IZT61_20460 (A0A7S9KYU1)
  (6S)-5,6,7,8-tetrahydrofolate + NADP(+) = 7,8-dihydrofolate + NADPH + H(+) [RHEA:15009]

Not placed at a step:
Other members. Genes: folK (IZT61_20665, A0A7S9PYI1)
